Organism: Oryza sativa japonica
Source: OryzaCyc PMN 17 (computationally predicted pathway/genome database)

Reaction steps:
1. GLT-tRNAs + L-glutamate + ATP => Charged-GLT-tRNAs + pyrophosphate + AMP (EC 6.1.1.17)
   no enzyme is linked to this step in the database
2. Charged-GLT-tRNAs + NADPH + H+ => (S)-4-amino-5-oxopentanoate + NADP+ + GLT-tRNAs (EC 1.2.1.70)
   enzyme: glutamyl-tRNA reductase, encoded by Os10g0502400
3. (S)-4-amino-5-oxopentanoate => 5-aminolevulinate (EC 5.4.3.8)
   enzyme: glutamate-1-semialdehyde 2,1-aminomutase, encoded by Os08g0532200
4. 2 5-aminolevulinate => H+ + 2 H2O + porphobilinogen (EC 4.2.1.24)
   enzyme: porphobilinogen synthase, encoded by Os06g0704600
5. 4 porphobilinogen + H2O => preuroporphyrinogen + 4 ammonium (EC 2.5.1.61)
   enzyme: hydroxymethylbilane synthase, encoded by Os02g0168800
6. preuroporphyrinogen => uroporphyrinogen-III + H2O (EC 4.2.1.75)
   enzyme: uroporphyrinogen-III synthase, encoded by Os03g0186100
7. uroporphyrinogen-III + 4 H+ => coproporphyrinogen III + 4 CO2 (EC 4.1.1.37)
   enzyme: uroporphyrinogen decarboxylase, encoded by Os03g0337600, Os01g0622300, Os03g0340001
8. coproporphyrinogen III + dioxygen + 2 H+ => protoporphyrinogen IX + 2 CO2 + 2 H2O (EC 1.3.3.3)
   enzyme: coproporphyrinogen oxidase, encoded by Os04g0610800
9. protoporphyrinogen IX + 3 dioxygen => protoporphyrin IX + 3 hydrogen peroxide (EC 1.3.3.4)
   enzyme: protoporphyrinogen oxidase, encoded by Os04g0490100, Os01g0286600, Os10g0473800, Os04g0490000
10. protoporphyrin IX + Fe2+ <=> protoheme + 2 H+ (EC 4.98.1.1)
   enzyme: protoporphyrin ferrochelatase, encoded by Os09g0297000, Os01g0783600, Os05g0361200

Genes (16): Os10g0502400, Os08g0532200, Os06g0704600, Os02g0168800, Os03g0186100, Os03g0337600, Os01g0622300, Os03g0340001, Os04g0610800, Os04g0490100, Os01g0286600, Os10g0473800, Os04g0490000, Os09g0297000, Os01g0783600, Os05g0361200

The pathway described above is: superpathway of heme b biosynthesis from glutamate

Identifier: PWY-5918
Pathway class: Heme b Biosynthesis
Sub-pathways: heme b biosynthesis I (aerobic); uroporphyrinogen-III I (from glutamate)
Linked pathways: heme b -> protoheme + (2E,6E)-farnesyl pyrophosphate + H2O => ferroheme o + pyrophosphate; L-glutamate -> L-glutamate Biosynthesis
